A KEGG organism pathway
Organism: Cupriavidus gilardii (Prokaryotes > Bacteria > Betaproteobacteria > Cupriavidus)
Genes are placed on KEGG's reference pathway by orthology. The organism may not use every step.

## Interactions and regulation (reference wiring, genes placed by orthology)
- Key: -> activation, -| inhibition, => induced expression, =| repressed expression, --- binding, -+- dissociation, ..> indirect effect, -/- lost interaction, ... state change.
- cheA -> cheY; cheB; cheV (phosphorylation)
- cheB -> mcp/tar/tsr; aer (demethylation, inhibition)
- aer -> the complex of cheW + cheA
- mcp/tar/tsr -> the complex of cheW + cheA
- cheY ..> the complex of fliNY + fliM + fliG
- the complex of fliNY + fliM + fliG ..> the complex of motA + motB
- cheD -> mcp/tar/tsr; aer
- cheR -> mcp/tar/tsr; aer (methylation, inhibition)
- cheZ -| cheY (dephosphorylation)
- fliNY -| cheY (dephosphorylation)
- Serine -> tsr
- tsr -> the complex of cheW + cheA

## Genes
- mcp (CR3_4436): methyl-accepting chemotaxis protein [K03406]
- tar (CR3_0019): Methyl-accepting chemotaxis protein [K03406]
- mcp (CR3_4222): methyl-accepting chemotaxis protein [K03406]
- tar (CR3_3554): Methyl-accepting chemotaxis protein [K03406]
- mcp (CR3_1901): methyl-accepting chemotaxis protein [K03406]
- mcp (CR3_4544): methyl-accepting chemotaxis protein [K03406]
- mcp (CR3_3949): methyl-accepting chemotaxis protein [K03406]
- mcp (CR3_3273): methyl-accepting chemotaxis protein [K03406]
- tsr (CR3_1060): methyl-accepting chemotaxis protein I, serine sensor receptor [K05874]
- aer (CR3_4437): methyl-accepting chemotaxis protein [K03776]
- cheA (CR3_4430): chemotaxis protein cheA [K03407; EC 2.7.13.3]
- cheW (CR3_4429): purine-binding chemotaxis protein CheW [K03408]
- cheW (CR3_4438): purine-binding chemotaxis protein CheW [K03408]
- cheY (CR3_4425): response regulator receiver domain-containing protein [K03413]
- cheZ (CR3_4424): chemotaxis regulator CheZ [K03414]
- cheB (CR3_2647): two-component system, chemotaxis family, response regulator CheB [K03412; EC 3.1.1.61, 3.5.1.44]
- cheB (CR3_4426): two-component system, chemotaxis family, response regulator CheB [K03412; EC 3.1.1.61, 3.5.1.44]
- cheV (CR3_3408): chemotaxis protein CheV [K03415]
- cheD (CR3_4427): chemoreceptor glutamine deamidase CheD [K03411; EC 3.5.1.44]
- cheR (CR3_2646): chemotaxis protein methyltransferase CheR [K00575; EC 2.1.1.80]
- cheR (CR3_4428): chemotaxis protein methyltransferase CheR [K00575; EC 2.1.1.80]
- fliG (CR3_3209): flagellar motor switch protein FliG [K02410]
- fliM (CR3_3169): flagellar motor switch protein FliM [K02416]
- fliNY (CR3_3168): flagellar motor switch protein FliN/FliY [K02417]
- motA (CR3_4432): chemotaxis protein MotA [K02556]
- motB (CR3_4431): flagellar motor protein MotB [K02557]

The pathway described above: Bacterial chemotaxis - Cupriavidus gilardii
KEGG pathway cgd02030
Class: Cellular Processes > Cell motility

Chemotaxis is the process by which cells sense chemical gradients in their environment and then move towards more favorable conditions. In chemotaxis, events at the receptors control autophosphorylation of the CheA histidine kinase, and the phosphohistidine is the substrate for the response regulator CheY, which catalyzes the transfer of the phosphoryl group to a conserved aspartate. The resulting CheY-P can interact with the switch mechanism in the motor. This interaction causes a change in behavior, such as in direction or speed of rotation of flagella.
